Organism: Roseovarius halotolerans. Proteins placed by automatic annotation (unreviewed entries).

Sub-pathway: heme A from heme O
Step 1 of 1: heme a synthase (EC 1.17.99.9). Genes: ctaA (ROH8110_01300, A0A1X6YPS6)
  Fe(II)-heme o + 2 A + H2O = Fe(II)-heme a + 2 AH2 [RHEA:63388]

Pathway: heme A biosynthesis (porphyrin-containing compound metabolism) in Roseovarius halotolerans.
